Glycogen biosynthesis in Corynebacterium terpenotabidum Y-11

Class: Glycan biosynthesis. Proteins placed by automatic annotation (unreviewed entries).

Member: glucose-1-phosphate adenylyltransferase (EC 2.7.7.27). Genes: glgC (A606_02990, S4XCC8)
  alpha-D-glucose 1-phosphate + ATP + H(+) = ADP-alpha-D-glucose + diphosphate [RHEA:12120]
Member: starch synthase (EC 2.4.1.21). Genes: glgA (A606_02985, S4XF57)
  [(1->4)-alpha-D-glucosyl](n) + ADP-alpha-D-glucose = [(1->4)-alpha-D-glucosyl](n+1) + ADP + H(+) [RHEA:18189]
Other members. Genes: glgB (A606_02995, S4XAT9)
